Vascular smooth muscle contraction - Zonotrichia albicollis (white-throated sparrow)
KEGG pathway zab04270
Organism: Zonotrichia albicollis (white-throated sparrow) (Eukaryotes > Animals > Birds > Passeriformes)
Projected from a reference pathway through KEGG orthologs, so not all of it need apply to this organism.
Class: Organismal Systems > Circulatory system

The vascular smooth muscle cell (VSMC) is a highly specialized cell whose principal function is contraction. On contraction, VSMCs shorten, thereby decreasing the diameter of a blood vessel to regulate the blood flow and pressure. The principal mechanisms that regulate the contractile state of VSMCs are changes in cytosolic Ca2+ concentration ([Ca2+]c). In response to vasoconstrictor stimuli, Ca2+ is mobilized from intracellular stores and/or the extracellular space to increase [Ca2+]c in VSMCs. The increase in [Ca2+]c, in turn, activates the Ca2+-CaM-MLCK pathway and stimulates MLC20 phosphorylation, leading to myosin-actin interactions and, hence, the development of contractile force. The sensitivity of contractile myofilaments or MLC20 phosphorylation to Ca2+ can be secondarily modulated by other signaling pathways. During receptor stimulation, the contractile force is greatly enhanced by the inhibition of myosin phosphatase. Rho/Rho kinase, PKC, and arachidonic acid have been proposed to play a pivotal role in this enhancement. The signaling events that mediate relaxation include the removal of a contractile agonist (passive relaxation) and activation of cyclic nucleotide-dependent signaling pathways in the continued presence of a contractile agonist (active relaxation). Active relaxation occurs through the inhibition of both Ca2+ mobilization and myofilament Ca2+ sensitivity in VSMCs.

Interactions and regulation (reference wiring, genes placed by orthology)
* Calcium cation activates CALM1 group (CALM1, CALML3, CALML4, CALM2).
* CALM1 group activates MYLK group (MYLK, MYLK3, MYLK2, MYLK4).
* MYLK group activates MYL9 by phosphorylation.
* AGT activates AGTR1.
* AGTR1 activates GNA11/102071789 [GNAQ] and GNA12/GNA13.
* GNA11/102071789 [GNAQ] activates PLA2G12A group (PLA2G12A, PROCA1, PLA2G3, PLA2G10, PLA2G1B, PLA2G12B, PLA2G4A, PLA2G4F, PLA2G4B, PLA2G6, 102074154 [PLA2G], 102074983 [PLA2G], 102071734 [PLA2G], 102071917 [PLA2G], 102072511 [PLA2G4], 102073047 [PLA2G4], 102062047 [PLA2G4], 102062215 [PLA2G4], 102061871 [PLA2G4], 102072694 [PLA2G4], 102072868 [PLA2G4]) and PLCB1/PLCB4/PLCB2.
* PLA2G12A group activates Arachidonate.
* PLCB1/PLCB4/PLCB2 activates D-myo-Inositol 1,4,5-trisphosphate and Diacylglycerol.
* D-myo-Inositol 1,4,5-trisphosphate activates ITPR1/ITPR2/ITPR3.
* Diacylglycerol activates PRKCA group (PRKCA, PRKCB, PRKCD, PRKCE, PRKCH, PRKCQ).
* PRKCA group activates BRAF/RAF1.
* BRAF/RAF1 activates MAP2K1/MAP2K2 by phosphorylation.
* MAP2K1/MAP2K2 activates MAPK1 by phosphorylation.
* MAPK1 activates CALD1 by phosphorylation.
* GNA12/GNA13 activates ARHGEF12.
* ARHGEF12 activates RHOA.
* RHOA activates ROCK1/ROCK2.
* ROCK1/ROCK2 inhibits PPP1CC group (PPP1CC, PPP1CA, PPP1CB, PPP1R12A, PPP1R12B).
* PPP1CC group inhibits MYL9 by dephosphorylation.
* L-Noradrenaline activates ADRA1A/ADRA1B/ADRA1D.
* ADRA1A/ADRA1B/ADRA1D activates GNA11/102071789 [GNAQ] and GNA12/GNA13.
* 20-HETE inhibits KCNMA1 group (KCNMA1, KCNMB1, KCNMB2, KCNMB4).
* The complex of MYL9 + MYH11/MYH9/MYH10 binds ACTA2.
* EDN1/EDN2/EDN3 activates EDNRA.
* EDNRA activates GNA11/102071789 [GNAQ] and GNA12/GNA13.
* Adenosine activates ADORA2A/ADORA2B.
* ADORA2A/ADORA2B activates GNAS.
* GNAS activates ADCY1 group (ADCY1, ADCY2, ADCY5, ADCY6, ADCY7, ADCY8, ADCY9).
* ADCY1 group activates 3',5'-Cyclic AMP.
* 3',5'-Cyclic AMP activates PRKACB.
* PRKACB activates KCNMA1 group.
* PRKACB inhibits MYLK group and ITPR1/ITPR2/ITPR3.
* CALCB activates CALCRL group (CALCRL, RAMP1, RAMP2, RAMP3).
* CALCRL group activates GNAS.
* ADM activates CALCRL group.
* 14,15-EET/11,12-EET/8,9-EET activates KCNMA1 group.
* The complex of MYH11/MYH9/MYH10 + MYL9 dissociates from ACTA2.
* NPPC/106629348 [NPPC]/102071902 [NPPC] activates NPR2/102063860 [NPR2].
* Nitric oxide activates GUCY1A1 group (GUCY1A1, GUCY1A2, GUCY1B1, 102063599 [GUCY1B]).
* GUCY1A1 group activates 3',5'-Cyclic GMP.
* 3',5'-Cyclic GMP activates PRKG1.
* PRKG1 activates KCNMA1 group and PPP1CC group.
* PRKG1 activates IRAG1 by phosphorylation.
* IRAG1 inhibits ITPR1/ITPR2/ITPR3.

Genes
* ADRA1A (102069659): alpha-1A adrenergic receptor [K04135]
* ADRA1B (102070307): alpha-1B adrenergic receptor [K04136]
* ADRA1D (102069199): alpha-1D adrenergic receptor [K04137]
* AGT (102060700): angiotensinogen [K09821]
* AGTR1 (102070127): type-1 angiotensin II receptor [K04166]
* EDN1 (102073795): endothelin-1 [K16366]
* EDN2 (102067401): endothelin-2 [K16367]
* EDN3 (106629491): endothelin-3 [K05227]
* EDNRA (102068506): endothelin-1 receptor [K04197]
* 102071789: guanine nucleotide-binding protein G(q) subunit alpha [K04634]
* GNA11 (102068726): guanine nucleotide-binding protein subunit alpha-11 [K04635]
* 102074154: phospholipase A2 [K01047; EC 3.1.1.4]
* PLA2G12A (102075292): group XIIA secretory phospholipase A2 [K01047; EC 3.1.1.4]
* PROCA1 (102065242): protein PROCA1 [K01047; EC 3.1.1.4]
* PLA2G3 (102070793): group 3 secretory phospholipase A2 [K01047; EC 3.1.1.4]
* PLA2G10 (102073187): phospholipase A2 [K01047; EC 3.1.1.4]
* 102074983: group IID secretory phospholipase A2-like [K01047; EC 3.1.1.4]
* PLA2G1B (102061400): phospholipase A2 [K01047; EC 3.1.1.4]
* PLA2G12B (102073612): group XIIB secretory phospholipase A2-like protein [K01047; EC 3.1.1.4]
* 102071734: phospholipase A2, membrane associated isoform X1 [K01047; EC 3.1.1.4]
* 102071917: acidic phospholipase A2 PLA-1 [K01047; EC 3.1.1.4]
* PLA2G4A (102074951): cytosolic phospholipase A2 isoform X2 [K16342; EC 3.1.1.4]
* PLA2G4F (102072333): cytosolic phospholipase A2 zeta [K16342; EC 3.1.1.4]
* 102072511: cytosolic phospholipase A2 epsilon-like [K16342; EC 3.1.1.4]
* 102073047: cytosolic phospholipase A2 epsilon [K16342; EC 3.1.1.4]
* 102062047: cytosolic phospholipase A2 epsilon [K16342; EC 3.1.1.4]
* 102062215: cytosolic phospholipase A2 epsilon [K16342; EC 3.1.1.4]
* 102061871: cytosolic phospholipase A2 epsilon [K16342; EC 3.1.1.4]
* 102072694: cytosolic phospholipase A2 epsilon [K16342; EC 3.1.1.4]
* 102072868: cytosolic phospholipase A2 epsilon [K16342; EC 3.1.1.4]
* PLA2G4B (102062568): cytosolic phospholipase A2 beta isoform X1 [K16342; EC 3.1.1.4]
* PLA2G6 (102062125): 85/88 kDa calcium-independent phospholipase A2 isoform X2 [K16343; EC 3.1.1.4]
* KCNMA1 (102061365): calcium-activated potassium channel subunit alpha-1 isoform X9 [K04936]
* KCNMB1 (102060649): calcium-activated potassium channel subunit beta-1 [K04937]
* KCNMB2 (102068872): calcium-activated potassium channel subunit beta-2 isoform X1 [K04938]
* KCNMB4 (102066409): calcium-activated potassium channel subunit beta-4 [K04941]
* CACNA1C (102070167): voltage-dependent L-type calcium channel subunit alpha-1C isoform X1 [K04850]
* CACNA1D (102066654): voltage-dependent L-type calcium channel subunit alpha-1D isoform X1 [K04851]
* CACNA1S (102072903): voltage-dependent L-type calcium channel subunit alpha-1S [K04857]
* CALM1 (102062829): calmodulin-1 [K02183]
* CALML3 (102064894): calmodulin, striated muscle [K02183]
* CALML4 (102061694): calmodulin-like protein 4 [K02183]
* CALM2 (102074587): calmodulin-2 [K02183]
* MYLK (102070704): myosin light chain kinase, smooth muscle isoform X1 [K00907; EC 2.7.11.18]
* MYLK3 (102061280): myosin light chain kinase 3 isoform X1 [K00907; EC 2.7.11.18]
* MYLK2 (102065718): myosin light chain kinase 2, skeletal/cardiac muscle [K00907; EC 2.7.11.18]
* MYLK4 (102064907): myosin light chain kinase family member 4 [K00907; EC 2.7.11.18]
* MYL9 (102070862): myosin regulatory light polypeptide 9 [K12755]
* MYH11 (102067479): myosin-11 isoform X1 [K10352]
* MYH9 (102068886): myosin-9 isoform X2 [K10352]
* MYH10 (102063100): myosin-10 isoform X1 [K10352]
* PLCB1 (102069763): 1-phosphatidylinositol 4,5-bisphosphate phosphodiesterase beta-1 isoform X1 [K05858; EC 3.1.4.11]
* PLCB4 (102062889): 1-phosphatidylinositol 4,5-bisphosphate phosphodiesterase beta-4 [K05858; EC 3.1.4.11]
* PLCB2 (102071139): 1-phosphatidylinositol 4,5-bisphosphate phosphodiesterase beta-2 isoform X1 [K05858; EC 3.1.4.11]
* ITPR1 (102074964): inositol 1,4,5-trisphosphate receptor type 1 [K04958]
* ITPR2 (102062691): inositol 1,4,5-trisphosphate receptor type 2 isoform X3 [K04959]
* ITPR3 (102072204): inositol 1,4,5-trisphosphate receptor type 3 [K04960]
* PRKCA (102068394): protein kinase C alpha type [K02677; EC 2.7.11.13]
* PRKCB (102065127): protein kinase C beta type [K19662; EC 2.7.11.13]
* PRKCD (102071110): protein kinase C delta type isoform X1 [K06068; EC 2.7.11.13]
* PRKCE (102065634): protein kinase C epsilon type isoform X1 [K18050; EC 2.7.11.13]
* PRKCH (102062717): protein kinase C eta type isoform X1 [K18051; EC 2.7.11.13]
* PRKCQ (102067156): protein kinase C theta type [K18052; EC 2.7.11.13]
* BRAF (102072406): serine/threonine-protein kinase B-raf [K04365; EC 2.7.11.1]
* RAF1 (102068297): RAF proto-oncogene serine/threonine-protein kinase [K04366; EC 2.7.11.1]
* MAP2K1 (102061434): dual specificity mitogen-activated protein kinase kinase 1 [K04368; EC 2.7.12.2]
* MAP2K2 (102064782): dual specificity mitogen-activated protein kinase kinase 2 [K04369; EC 2.7.12.2]
* MAPK1 (102066965): mitogen-activated protein kinase 1 [K04371; EC 2.7.11.24]
* CALD1 (102069221): caldesmon isoform X3 [K12327]
* ACTA2 (102072992): actin, aortic smooth muscle [K12313]
* PPP1CC (102072312): serine/threonine-protein phosphatase PP1-gamma catalytic subunit [K06269; EC 3.1.3.16]
* PPP1CA (102073093): serine/threonine-protein phosphatase PP1-alpha catalytic subunit [K06269; EC 3.1.3.16]
* PPP1CB (102067002): serine/threonine-protein phosphatase PP1-beta catalytic subunit [K06269; EC 3.1.3.16]
* PPP1R12A (102071992): protein phosphatase 1 regulatory subunit 12A isoform X1 [K06270]
* PPP1R12B (102066150): protein phosphatase 1 regulatory subunit 12B isoform X3 [K12329]
* GNA12 (102061493): guanine nucleotide-binding protein subunit alpha-12 [K04346]
* GNA13 (102072742): guanine nucleotide-binding protein subunit alpha-13 [K04639]
* ARHGEF12 (102062552): rho guanine nucleotide exchange factor 12 [K07532]
* RHOA (102063234): transforming protein RhoA [K04513]
* ROCK1 (102065165): rho-associated protein kinase 1 isoform X2 [K04514; EC 2.7.11.39]
* ROCK2 (102074600): rho-associated protein kinase 2 isoform X1 [K17388; EC 2.7.11.39]
* ADORA2A (102070390): adenosine receptor A2a [K04266]
* ADORA2B (102070085): adenosine receptor A2b [K04267]
* CALCB (102066780): calcitonin gene-related peptide 2 isoform X1 [K12332]
* ADM (102071910): ADM [K12333]
* CALCRL (102074950): calcitonin gene-related peptide type 1 receptor [K04577]
* RAMP1 (102064242): receptor activity-modifying protein 1 [K08447]
* RAMP2 (113460183): receptor activity-modifying protein 2 [K08448]
* RAMP3 (102072714): receptor activity-modifying protein 3 isoform X1 [K08449]
* GNAS (102062014): guanine nucleotide-binding protein G(s) subunit alpha [K04632]
* ADCY1 (102073009): adenylate cyclase type 1 isoform X1 [K08041; EC 4.6.1.1]
* ADCY2 (102072826): adenylate cyclase type 2 [K08042; EC 4.6.1.1]
* ADCY5 (102071169): adenylate cyclase type 5 [K08045; EC 4.6.1.1]
* ADCY6 (102068664): adenylate cyclase type 6 [K08046; EC 4.6.1.1]
* ADCY7 (102073757): adenylate cyclase type 7 [K08047; EC 4.6.1.1]
* ADCY8 (102061077): adenylate cyclase type 8 isoform X2 [K08048; EC 4.6.1.1]
* ADCY9 (102065721): adenylate cyclase type 9 isoform X1 [K08049; EC 4.6.1.1]
* PRKACB (102068791): cAMP-dependent protein kinase catalytic subunit beta isoform X1 [K04345; EC 2.7.11.11]
* NPPA (102071715): natriuretic peptides A isoform X2 [K12334]
* 106629348: C-type natriuretic peptide 2 [K12336]
* 102071902: C-type natriuretic peptide 1 [K12336]
* NPPC (102068979): C-type natriuretic peptide [K12336]
* NPR2 (102070321): atrial natriuretic peptide receptor 2 [K12324; EC 4.6.1.2]
* 102063860: atrial natriuretic peptide receptor 2 isoform X1 [K12324; EC 4.6.1.2]
* PRKG1 (102075463): cGMP-dependent protein kinase 1 [K07376; EC 2.7.11.12]
* IRAG1 (102073083): protein MRVI1 isoform X1 [K12337]
* GUCY1A1 (102061096): guanylate cyclase soluble subunit alpha-1 [K12318; EC 4.6.1.2]
* GUCY1A2 (102063002): guanylate cyclase soluble subunit alpha-2 [K12318; EC 4.6.1.2]
* GUCY1B1 (102067723): guanylate cyclase soluble subunit beta-1 [K12319; EC 4.6.1.2]
* 102063599: guanylate cyclase soluble subunit beta-2 [K12319; EC 4.6.1.2]
